Pathway: Biosynthesis of various plant secondary metabolites - Beggiatoa leptomitoformis
KEGG pathway blep00999
Organism: Beggiatoa leptomitoformis (Prokaryotes > Bacteria > other Gammaproteobacteria > Beggiatoa)
Genes are placed on KEGG's reference pathway by orthology. The organism may not use every step.
Class: Metabolism > Biosynthesis of other secondary metabolites

[Reactions]
- L-Methionine => S-Adenosyl-L-methionine. Orthophosphate + Diphosphate + S-Adenosyl-L-methionine <=> ATP + L-Methionine + H2O (R00177, EC 2.5.1.6). Catalysed by S-adenosylmethionine synthetase: AL038_14165.
- 3-Dehydroshikimate => 3,5-Dehydroshikimate. 3-Dehydroshikimate + NADP+ <=> 3,5-Dehydroshikimate + NADPH + H+ (R12885, EC 1.1.1.25). Catalysed by shikimate dehydrogenase: aroE (AL038_15790).
